# Protein modification > phosphorylation > protein serine/threonine phosphatase superfamily > PPP Fe-Zn-dependent phosphatase families

Organism: Sorghum bicolor
Source: MapMan bin assignment (PLAZA 5.0)

Protein modification > phosphorylation > protein serine/threonine phosphatase superfamily > PPP Fe-Zn-dependent phosphatase families > PP1-class phosphatase (7):
- LOC110434642 (serine/threonine-protein phosphatase PP1)
- LOC8059235 (serine/threonine-protein phosphatase PP1)
- LOC8069536 (serine/threonine-protein phosphatase PP1)
- LOC8075330 (serine/threonine-protein phosphatase PP1)
- LOC8076142 (serine/threonine-protein phosphatase PP1)
- LOC8078397 (serine/threonine-protein phosphatase PP1 isozyme 2)
- Sobic.001G425000

Protein modification > phosphorylation > protein serine/threonine phosphatase superfamily > PPP Fe-Zn-dependent phosphatase families > PP2A-class  phosphatase complexes (23):
- LOC110430817 (serine/threonine protein phosphatase 2A 57 kDa regulatory subunit B')
- LOC110431226 (serine/threonine-protein phosphatase 2A 65 kDa regulatory subunit A)
- LOC110431277 (serine/threonine-protein phosphatase 2A 65 kDa regulatory subunit A)
- LOC110434866 (serine/threonine protein phosphatase 2A 55 kDa regulatory subunit B)
- LOC110437138 (serine/threonine-protein phosphatase PP2A-2 catalytic subunit)
- LOC8059832 (serine/threonine-protein phosphatase PP2A-4 catalytic subunit)
- LOC8060164 (serine/threonine protein phosphatase 2A 57 kDa regulatory subunit B')
- LOC8060891 (serine/threonine protein phosphatase 2A 57 kDa regulatory subunit B')
- LOC8061878 (serine/threonine protein phosphatase 2A 57 kDa regulatory subunit B')
- LOC8061986 (serine/threonine protein phosphatase 2A 55 kDa regulatory subunit B)
- LOC8062264 (putative serine/threonine-protein phosphatase PP2A-4 catalytic subunit)
- LOC8063560 (serine/threonine protein phosphatase 2A 57 kDa regulatory subunit B')
- LOC8065034 (serine/threonine-protein phosphatase PP2A-1 catalytic subunit)
- LOC8067423 (probable serine/threonine protein phosphatase 2A regulatory subunit B''delta)
- LOC8069499 (probable serine/threonine-protein phosphatase 2A regulatory subunit B'' subunit TON2)
- LOC8072473 (serine/threonine protein phosphatase 2A 55 kDa regulatory subunit B)
- LOC8072718 (serine/threonine protein phosphatase 2A 57 kDa regulatory subunit B')
- LOC8073551 (serine/threonine-protein phosphatase PP2A-1 catalytic subunit)
- LOC8074049 (serine/threonine protein phosphatase 2A 57 kDa regulatory subunit B')
- LOC8078786 (serine/threonine protein phosphatase 2A 57 kDa regulatory subunit B')
- LOC8079450 (serine/threonine protein phosphatase 2A regulatory subunit B''beta)
- LOC8082494 (serine/threonine protein phosphatase 2A 55 kDa regulatory subunit B)
- LOC8084609 (serine/threonine protein phosphatase 2A 57 kDa regulatory subunit B')

Protein modification > phosphorylation > protein serine/threonine phosphatase superfamily > PPP Fe-Zn-dependent phosphatase families > PP4-class phosphatase complex (4):
LOC8062062, LOC8086323, LOC8076434, LOC8071188

Protein modification > phosphorylation > protein serine/threonine phosphatase superfamily > PPP Fe-Zn-dependent phosphatase families > PP5-class phosphatase (1):
- LOC8065924 (serine/threonine-protein phosphatase 5)

Protein modification > phosphorylation > protein serine/threonine phosphatase superfamily > PPP Fe-Zn-dependent phosphatase families > PP6-class phosphatase (1):
LOC8063094

Protein modification > phosphorylation > protein serine/threonine phosphatase superfamily > PPP Fe-Zn-dependent phosphatase families > PP7-class phosphatase (1):
LOC110436798

Protein modification > phosphorylation > protein serine/threonine phosphatase superfamily > PPP Fe-Zn-dependent phosphatase families > PPKL-class phosphatase (BSU/BSL) (3):
- LOC8057236 (serine/threonine-protein phosphatase BSL2 homolog)
- LOC8069480 (serine/threonine-protein phosphatase BSL1 homolog)
- LOC8084425 (serine/threonine-protein phosphatase BSL2 homolog)

Protein modification > phosphorylation > protein serine/threonine phosphatase superfamily > PPP Fe-Zn-dependent phosphatase families > Shewanella-like phosphatase (SLP) (2):
- LOC8059639 (shewanella-like protein phosphatase 1)
- LOC8076789 (shewanella-like protein phosphatase 2)

Identifier: 18.4.25.1
Parent bin: Protein modification > phosphorylation > protein serine/threonine phosphatase superfamily
Child terms with annotated genes: Protein modification > phosphorylation > protein serine/threonine phosphatase superfamily > PPP Fe-Zn-dependent phosphatase families > PP1-class phosphatase (7); Protein modification > phosphorylation > protein serine/threonine phosphatase superfamily > PPP Fe-Zn-dependent phosphatase families > PP2A-class  phosphatase complexes (23); Protein modification > phosphorylation > protein serine/threonine phosphatase superfamily > PPP Fe-Zn-dependent phosphatase families > PP4-class phosphatase complex (4); Protein modification > phosphorylation > protein serine/threonine phosphatase superfamily > PPP Fe-Zn-dependent phosphatase families > PP5-class phosphatase (1); Protein modification > phosphorylation > protein serine/threonine phosphatase superfamily > PPP Fe-Zn-dependent phosphatase families > PP6-class phosphatase (1); Protein modification > phosphorylation > protein serine/threonine phosphatase superfamily > PPP Fe-Zn-dependent phosphatase families > PP7-class phosphatase (1); Protein modification > phosphorylation > protein serine/threonine phosphatase superfamily > PPP Fe-Zn-dependent phosphatase families > PPKL-class phosphatase (BSU/BSL) (3); Protein modification > phosphorylation > protein serine/threonine phosphatase superfamily > PPP Fe-Zn-dependent phosphatase families > Shewanella-like phosphatase (SLP) (2)
